xanthine and xanthosine salvage in Roseitalea porphyridii
Subsystem of Roseitalea-porphyridii (paromita98/RECONSTRUCTION-OF-GENOME-SCALE-METABOLIC-MODEL), a genome-scale metabolic model of Roseitalea porphyridii. It holds 13 reactions and 4 genes.

- Phosphate + Adenosine <=> Adenine + Ribose 1-phosphate in the cytosol. Adenosine:phosphate alpha-D-ribosyltransferase (EC 2.4.2.1), encoded by NZ_CP036532_1_2338307_2337651.
- Phosphate + Deoxyadenosine <=> Adenine + deoxyribose-1-phosphate in the cytosol. Deoxyadenosine:orthophosphate ribosyltransferase (EC 2.4.2.1), encoded by NZ_CP036532_1_2338307_2337651.
- Phosphate + Deoxyguanosine <=> Guanine + deoxyribose-1-phosphate in the cytosol. Deoxyguanosine:orthophosphate ribosyltransferase (EC 2.4.2.2, 2.4.2.4), encoded by NZ_CP036532_1_2338307_2337651 or NZ_CP036532_1_340185_338920.
- PRPP + Guanine => PPi + H+ + GMP in the cytosol. GMP:diphosphate 5-phospho-alpha-D-ribosyltransferase (EC 2.4.2.7), encoded by NZ_CP036532_1_1655380_1654919 or NZ_CP036532_1_2831237_2830716.
- Phosphate + Guanosine <=> Ribose 1-phosphate + Guanine in the cytosol. guanosine:phosphate alpha-D-ribosyltransferase (EC 2.4.2.1), encoded by NZ_CP036532_1_2338307_2337651.
- Phosphate + Inosine <=> Ribose 1-phosphate + HYXN in the cytosol. inosine:phosphate alpha-D-ribosyltransferase (EC 2.4.2.1), encoded by NZ_CP036532_1_2338307_2337651.
- Phosphate + Deoxyinosine <=> HYXN + deoxyribose-1-phosphate in the cytosol. Deoxyinosine:orthophosphate ribosyltransferase (EC 2.4.2.2, 2.4.2.4), encoded by NZ_CP036532_1_2338307_2337651 or NZ_CP036532_1_340185_338920.
- Phosphate + Deoxyuridine <=> Uracil + deoxyribose-1-phosphate in the cytosol. deoxyuridine:orthophosphate 2-deoxy-D-ribosyltransferase (EC 2.4.2.2, 2.4.2.4), encoded by NZ_CP036532_1_2338307_2337651 or NZ_CP036532_1_340185_338920.
- Phosphate + Nebularine <=> Ribose 1-phosphate + Purine in the cytosol. purine-nucleoside:phosphate ribosyltransferase (EC 2.4.2.1), encoded by NZ_CP036532_1_2338307_2337651.
- Phosphate + N-Ribosylnicotinamide => H+ + Ribose 1-phosphate + Nicotinamide in the cytosol. N-Ribosylnicotinamide:orthophosphate ribosyltransferase (EC 2.4.2.1), encoded by NZ_CP036532_1_2338307_2337651.
- Phosphate + Nicotinate D-ribonucleoside => H+ + Ribose 1-phosphate + Niacin in the cytosol. Nicotinate D-ribonucleoside:orthophosphate ribosyltransferase (EC 2.4.2.1), encoded by NZ_CP036532_1_2338307_2337651.
- Phosphate + Xanthosine => Ribose 1-phosphate + XAN in the cytosol. Xanthosine:orthophosphate ribosyltransferase (EC 2.4.2.1), encoded by NZ_CP036532_1_2338307_2337651.
- PRPP + XAN => PPi + H+ + XMP in the cytosol. XMP:pyrophosphate phosphoribosyltransferase (EC 2.4.2.22), encoded by NZ_CP036532_1_1655380_1654919.